Lipid metabolism > lipid degradation > glycerol metabolism > glycerol-3-phosphatase
Amborella trichopoda, MapMan bin assignment (PLAZA 5.0)

Identifier: 5.7.4.1
Parent bin: Lipid metabolism > lipid degradation > glycerol metabolism

Genes assigned to this bin (2):
- ATR0580G358
- ATR1149G046
